DNA replication - Candidatus Phytoplasma vitis
KEGG pathway pvh03030
Organism: Candidatus Phytoplasma vitis (Prokaryotes > Bacteria > Mycoplasmatota > Phytoplasma)
Genes are placed on KEGG's reference pathway by orthology. The organism may not use every step.
Only part of this genome's gene assignments is listed here.
Class: Genetic Information Processing > Replication and repair

Genes
ligA (M6G77_01170): DNA ligase (NAD+) [K01972; EC 6.5.1.2]
dnaB (M6G77_00070): replicative DNA helicase [K02314; EC 5.6.2.3]
dnaG (M6G77_02190): DNA primase [K02316; EC 2.7.7.101]
dnaN (M6G77_00010): DNA polymerase III subunit beta [K02338; EC 2.7.7.7]
dnaX (M6G77_02560): DNA polymerase III subunit gamma/tau [K02343; EC 2.7.7.7]
ssb (M6G77_00055): single-strand DNA-binding protein [K03111]
